Mturn
Organism: Rattus norvegicus (translated from human by orthology)
Modification: phosphorylation
Evidence: text mining, prediction, high-throughput screens or automatic expansion of pathway diagrams; not curated as such by hand; the effect may be indirect

Proteins and sites reported downstream:
Rela: Ser535 [REACH; PMID 24681962]